Phosphonate and phosphinate metabolism in unclassified Roseburia (metagenomic species pangenome msp_0885)
Subsystem of Gut microbiome atlas model msp_0885, a genome-scale metabolic model of unclassified Roseburia (metagenomic species pangenome msp_0885). It holds 4 reactions.
The model file names no subsystems; reactions are grouped by the subsystem or pathway that their identifiers have in BiGG, VMH, KEGG or MetaCyc, so a group may be only a fragment of its pathway.

1. Phosphoenolpyruvate 2,3-phosphonomutase (rxn00462), EC 5.4.2.9
   Phosphoenolpyruvate -> H+ + 3-Phosphonopyruvate  (cytosol)

2. 3-phosphonopyruvate carboxy-lyase (rxn02845), EC 4.1.1.82
   H+ + 3-Phosphonopyruvate -> CO2 + Phosphonoacetaldehyde  (cytosol)

3. (2-Aminoethyl)phosphonate:pyruvate aminotransferase (rxn02900), EC 2.6.1.37
   Pyruvate + Ciliatine <-> L-Alanine + Phosphonoacetaldehyde  (cytosol)

4. acetyl-CoA:demethylphosphinothricin N-acetyltransferase (rxn14043), EC 2.3.1.-, 2.3.1.183
   Acetyl-CoA + Demethylphosphinothricin <-> CoA + N-Adpt  (cytosol)